plastoquinol-9 biosynthesis I

Organism: Musa acuminata
Source: BananaCyc enzyme list, placed on PMN pathways by enzyme name (computationally predicted pathway/genome database)

Identifier: PWY-1581
Synonyms: plastoquinone biosynthesis I; plastoquinone-9 biosynthesis I; plastoquinol biosynthesis I
Pathway class: Plastoquinol Biosynthesis
Part of: superpathway of plastoquinol biosynthesis
Evidence in the reference record: computational, experimental
References: PMID 11959123, 20400515

Summary (from the reference record of this pathway):
Plastoquinone, like ubiquinone, is a benzoquinone electron carrier. Plastoquinone is a member of the photosynthetic electron transport chain and is also a cofactor involved in the desaturation of phytoene in the synthesis of carotenoid, a photosynthetic pigment. It is found in higher plants, cyanobacteria and red, brown and green algae. Plastoquinone was isolated originally in in 1946 from alfalfa, but was not identified at the time. It was rediscovered in 1959 and its structure described in the same year (see [PMID 7022156]). The pathway for the biosynthesis of plastoquinone in plants starts with 3-(4-hydroxyphenyl)pyruvate, which is converted to homogentisate. homogentisate is a branching point in the formation of plastoquinones and tocopherols. The committed step in plastoquinone biosynthesis is condensation of homogentisate and all-trans-nonaprenyl diphosphate, which is catalyzed by homogentisate solanyltransferase. A different enzyme (homogentisate phytyltransferase) catalyzes the condensation of homogentisate with phytyl diphosphate, the committed step for biosynthesis of tocopherols (see vitamin E biosynthesis (tocopherols)). There is some indication that the pathway for plastoquinone biosynthesis in cyanobacteria may be different than that of plants. Inactivation of the cyanobacterial MONOMER-13901, which catalyzes the conversion of 3-(4-hydroxyphenyl)pyruvate to homogentisate, while abolishing tocopherol biosynthesis, had no effect on the synthesis of plastoquinone [PMID 12123828]. This finding suggests that plastoquinone may be synthesized in cyanobacteria by a different pathway. However, such an alternative pathway has not been described.

Steps:
1. 3-(4-hydroxyphenyl)pyruvate + dioxygen => CO2 + homogentisate (EC 1.13.11.27; 4-HYDROXYPHENYLPYRUVATE-DIOXYGENASE-RXN)
   enzyme: 4-hydroxyphenylpyruvate dioxygenase, encoded by MA09_G31220
2. all-trans-nonaprenyl diphosphate + homogentisate + H+ => 2-methyl-6-all-trans-nonaprenyl-1,4-benzoquinol + CO2 + diphosphate (EC 2.5.1.117; RXN-2761)
   enzyme: homogentisate solanyltransferase, encoded by MA06_G30450, MA03_G20190, MA04_G28750, MA08_G29450
3. S-adenosyl-L-methionine + 2-methyl-6-all-trans-nonaprenyl-1,4-benzoquinol => plastoquinol-9 + S-adenosyl-L-homocysteine + H+ (EC 2.1.1.295; RXN-2762)
   enzyme: 2-methyl-6-solanyl-1,4-benzoquinone methyltransferase, encoded by MA02_G14500, MA04_G35020

Genes (7): MA09_G31220, MA06_G30450, MA03_G20190, MA04_G28750, MA08_G29450, MA02_G14500, MA04_G35020
